Selenocysteinyl-tRNA(Sec) biosynthesis in Desulfofustis glycolicus DSM 9705

Class: Aminoacyl-tRNA biosynthesis. Proteins placed by automatic annotation (unreviewed entries).

Sub-pathway: L-seryl-tRNA(Sec) from L-serine and tRNA(Sec)
Step 1 of 1: serine--tRNA ligase (EC 6.1.1.11). Genes: serS (SAMN02745124_02822, A0A1M5X6N4)
  tRNA(Sec) + L-serine + ATP = L-seryl-tRNA(Sec) + AMP + diphosphate + H(+) [RHEA:42580]
  tRNA(Ser) + L-serine + ATP = L-seryl-tRNA(Ser) + AMP + diphosphate + H(+) [RHEA:12292]

Sub-pathway: selenocysteinyl-tRNA(Sec) from L-seryl-tRNA(Sec) (bacterial route)
Step 1 of 1: L-seryl-tRNA(Sec) selenium transferase (EC 2.9.1.1). Genes: selA (SAMN02745124_03610, A0A1M5Y3E8)
  L-seryl-tRNA(Sec) + selenophosphate + H(+) = L-selenocysteinyl-tRNA(Sec) + phosphate [RHEA:22728]
